A KEGG organism pathway
Organism: Kitasatospora purpeofusca (Prokaryotes > Bacteria > Actinomycetota > Kitasatospora)
The steps and any description are KEGG's general ones. This genome's genes are matched to them by orthology.
Only part of this genome's gene assignments is listed here.

[Reactions]
* L-Methionine => S-Adenosyl-L-methionine. Orthophosphate + Diphosphate + S-Adenosyl-L-methionine <=> ATP + L-Methionine + H2O (R00177, EC 2.5.1.6). Catalysed by S-adenosylmethionine synthetase: metK (ACFCLZ_08225).
* cis-beta-D-Glucosyl-2-hydroxycinnamate => cis-2-Hydroxycinnamate. cis-beta-D-Glucosyl-2-hydroxycinnamate + H2O <=> cis-2-Hydroxycinnamate + D-Glucose (R04998, EC 3.2.1.21). Catalysed by beta-glucosidase: ACFCLZ_26510.

Name of this pathway: Biosynthesis of various plant secondary metabolites - Kitasatospora purpeofusca
KEGG pathway kpur00999
Class: Metabolism > Biosynthesis of other secondary metabolites
